Organism: Methanococcoides methylutens. Proteins placed by automatic annotation (unreviewed entries).

Sub-pathway: L-threonine from L-aspartate
Step 1 of 5: aspartate kinase (EC 2.7.2.4). Genes: LI82_03600 (A0A099T4M1)
  L-aspartate + ATP = 4-phospho-L-aspartate + ADP [RHEA:23776]
Step 2 of 5: aspartate-semialdehyde dehydrogenase (EC 1.2.1.11). Genes: asd (LI82_03225, A0A099T4F6)
  L-aspartate 4-semialdehyde + phosphate + NADP(+) = 4-phospho-L-aspartate + NADPH + H(+) [RHEA:24284]
Step 5 of 5: threonine synthase (EC 4.2.3.1). Genes: LI82_10485 (A0A099T1Y7)
  O-phospho-L-homoserine + H2O = L-threonine + phosphate [RHEA:10840]

Not placed at a step:
Other members. Genes: LI82_09060 (A0A099T190)

Pathway: L-threonine biosynthesis (amino-acid biosynthesis) in Methanococcoides methylutens.
